Galactose metabolism in Stutzerimonas stutzeri A1501

Class: Carbohydrate metabolism. Proteins placed by automatic annotation (unreviewed entries).

Member: UDP-glucose 4-epimerase (EC 5.1.3.2). Genes: galE (PST_2892, A4VNI7)
  UDP-alpha-D-glucose = UDP-alpha-D-galactose [RHEA:22168]
